quinidine pharmacodynamics pathway
Canis lupus familiaris, Rat Genome Database Pathway Ontology annotations

The pathway of quinidine-target interaction and of the biochemical or physiological responses to drug. Its primary action is blocking the fast inward sodium current. However, it can impact on other currents and channels, such as the slow inward calcium, the rapid and slow components of the delayed potassium, and the inward potassium rectifier currents, and the ATP-sensitive potassium channel. Genetic variations can cause differences in the response of the organism to the drug.

Identifier: PW:0001851
Parent terms: is a quinidine drug pathway
Evidence codes: ISO sequence orthology

Genes annotated directly: ISO from SMPDB (59):
TNNC2 SNTB2 ATP2A2 TNNT1 CACNA1G ADRB1 TNNI3 CACNA1H ALG10 MYLK TNNC1 KCND3 KCNA5 ABCC8 KCNH2 CACNB1 CHRM2 TPM2 CACNA2D2 SCN5A TNNT2 ATP1B2 RYR2 PRKACA HCN4
DLG1 KCNK1 KCNE2 KCNJ5 TPM1 SNTB1 TNNI2 CACNA1C KCNJ3 KCNE1 PLCB1 TNNT3 ATP1A4 CALM1 AGTR1 ABCC9 ATP1B1 KCNJ2 FXYD2 KCNJ11 ATP1A1 SNTA1 SLC8A1 PLN PRKAR1A
ATP1B3 KCNQ1 ATP1B4 KCNIP2 KCNJ4 KCNJ8 TNNI1 ITPR1 ATP1A3
